Polypeptide chain elongation in Aspergillus sydowii CBS 593.65

Class: Protein biosynthesis. Proteins placed by automatic annotation (unreviewed entries).

Member. Genes: ASPSYDRAFT_49306 (A0A1L9T6R7)
  ATP + H2O = ADP + phosphate + H(+) [RHEA:13065]
Other members. Genes: MEF1 (ASPSYDRAFT_44292, A0A1L9TKG3)
